Methane metabolism - Plantibacter sp. PA-3-X8
KEGG pathway plap00680
Organism: Plantibacter sp. PA-3-X8 (Prokaryotes > Bacteria > Actinomycetota > Plantibacter)
Genes are placed on KEGG's reference pathway by orthology. The organism may not use every step.
Only part of this genome's gene assignments is listed here.
Class: Metabolism > Energy metabolism

Methane is metabolized principally by methanotrophs and methanogens in the global carbon cycle. Methanotrophs consume methane as the only source of carbon, while methanogens produce methane as a metabolic byproduct. Methylotrophs, which are microorganisms that can obtain energy for growth by oxidizing one-carbon compounds, such as methanol and methane, are situated between methanotrophs and methanogens. Methanogens can obtain energy for growth by converting a limited number of substrates to methane under anaerobic conditions. Three types of methanogenic pathways are known: CO2 to methane, methanol to methane, and acetate to methane. Methanogens use 2-mercaptoethanesulfonate (CoM; coenzyme M) as the terminal methyl carrier in methanogenesis and have four enzymes for CoM biosynthesis. Coenzyme B-Coenzyme M heterodisulfide reductase (Hdr), requiring for the final reaction steps of methanogenic pathway, is divided into two types: cytoplasmic HdrABC in most methanogens and membrane-bound HdrED in Methanosarcina species. In methanotrophs and methyltrophs methane is oxidized to form formaldehyde, which is at the diverging point for further oxidation to CO2 for energy source and assimilation for biosynthesis. There are three pathways that convert formaldehyde to C2 or C3 compounds: serine pathway, ribulose monophosphate pathway, and xylulose monophosphate pathway. The first two pathways are found in prokaryotes and the third is found in yeast. As a special case of methylotrophs, various amines can be used as carbon sources in trimethylamine metabolism.

Formaldehyde assimilation, ribulose monophosphate pathway (module M00345, complete in this genome)
1) D-Ribulose 5-phosphate + Formaldehyde <=> D-arabino-Hex-3-ulose 6-phosphate (R05338, EC 4.1.2.43). Catalysed by 3-hexulose-6-phosphate synthase: hxlA (EAO79_07240).
2) D-arabino-Hex-3-ulose 6-phosphate <=> D-Fructose 6-phosphate (R05339, EC 5.3.1.27). Catalysed by 6-phospho-3-hexuloisomerase: hxlB (EAO79_07235).
3) D-Fructose 6-phosphate => D-Fructose 1,6-bisphosphate. ATP + D-Fructose 6-phosphate <=> ADP + D-Fructose 1,6-bisphosphate (R00756, EC 2.7.1.11). Catalysed by ATP-dependent phosphofructokinase / diphosphate-dependent phosphofructokinase: EAO79_15765.
4) D-Fructose 1,6-bisphosphate <=> D-Glyceraldehyde 3-phosphate. D-Fructose 1,6-bisphosphate <=> Glycerone phosphate + D-Glyceraldehyde 3-phosphate (R01068, EC 4.1.2.13). Catalysed by fructose-bisphosphate aldolase, class II: EAO79_01730, EAO79_10925, EAO79_17340.

Serine biosynthesis, glycerate-3P => serine (module M00020, complete in this genome)
1) 3-Phospho-D-glycerate => 3-Phosphonooxypyruvate. 3-Phospho-D-glycerate + NAD+ <=> 3-Phosphonooxypyruvate + NADH + H+ (R01513, EC 1.1.1.95). Catalysed by D-3-phosphoglycerate dehydrogenase / 2-oxoglutarate reductase: EAO79_11645.
2) 3-Phosphonooxypyruvate => O-Phospho-L-serine. O-Phospho-L-serine + 2-Oxoglutarate <=> 3-Phosphonooxypyruvate + L-Glutamate (R04173, EC 2.6.1.52). Catalysed by phosphoserine aminotransferase: EAO79_10175.
3) O-Phospho-L-serine => L-Serine. O-Phospho-L-serine + H2O <=> L-Serine + Orthophosphate (R00582, EC 3.1.3.3). Catalysed by phosphoserine phosphatase: serB (EAO79_14240).

Further reactions
Glycine => L-Serine. 5,10-Methylenetetrahydrofolate + Glycine + H2O <=> Tetrahydrofolate + L-Serine (R00945, EC 2.1.2.1). Catalysed by glycine hydroxymethyltransferase: EAO79_09845.
2-Phospho-D-glycerate <=> Phosphoenolpyruvate. 2-Phospho-D-glycerate <=> Phosphoenolpyruvate + H2O (R00658, EC 4.2.1.11). Catalysed by enolase 1/2/3: EAO79_10715.
Oxaloacetate => (S)-Malate. (S)-Malate + NAD+ <=> Oxaloacetate + NADH + H+ (R00342, EC 1.1.1.37). Catalysed by malate dehydrogenase: EAO79_15810.
Acetate <=> Acetyl phosphate. ATP + Acetate <=> ADP + Acetyl phosphate (R00315, EC 2.7.2.1). Catalysed by acetate kinase: EAO79_18630.
Acetyl phosphate <=> Acetyl-CoA. Acetyl-CoA + Orthophosphate <=> CoA + Acetyl phosphate (R00230, EC 2.3.1.8). Catalysed by phosphate acetyltransferase: EAO79_18635.
Acetate <=> Acetyl-CoA. ATP + Acetate + CoA <=> AMP + Diphosphate + Acetyl-CoA (R00235, EC 6.2.1.1). Catalysed by acetyl-CoA synthetase: acs (EAO79_07580), acs (EAO79_18260).
(2R)-O-Phospho-3-sulfolactate => (2R)-3-Sulfolactate. (2R)-O-Phospho-3-sulfolactate + H2O <=> (2R)-3-Sulfolactate + Orthophosphate (R05789, EC 3.1.3.71). Catalysed by 2-phosphosulfolactate phosphatase: EAO79_09110.
(2R)-3-Sulfolactate => 3-Sulfopyruvate. (2R)-3-Sulfolactate + NAD+ <=> 3-Sulfopyruvate + NADH + H+ (R07136, EC 1.1.1.37). Catalysed by malate dehydrogenase: EAO79_15810.
D-Fructose 1,6-bisphosphate => D-Fructose 6-phosphate. D-Fructose 1,6-bisphosphate + H2O <=> D-Fructose 6-phosphate + Orthophosphate (R00762, EC 3.1.3.11). Catalysed by fructose-1,6-bisphosphatase II: EAO79_10930, glpX (EAO79_10935).
L-Serine => 5,10-Methylenetetrahydromethanopterin. L-Serine + 5,6,7,8-Tetrahydromethanopterin <=> 5,10-Methylenetetrahydromethanopterin + Glycine + H2O (R09099, EC 2.1.2.1). Catalysed by glycine hydroxymethyltransferase: EAO79_09845.
2-Phospho-D-glycerate <=> 3-Phospho-D-glycerate (R01518, EC 5.4.2.11). Catalysed by 2,3-bisphosphoglycerate-dependent phosphoglycerate mutase: EAO79_10005.
Formaldehyde => Formate. Formaldehyde + NAD+ + H2O <=> Formate + NADH + H+ (R00604, EC 1.2.1.46). Catalysed by glutathione-independent formaldehyde dehydrogenase: fdhA (EAO79_01520).

Modules complete in this genome
Serine biosynthesis, glycerate-3P => serine (M00020)
Formaldehyde assimilation, ribulose monophosphate pathway (M00345)
